Pathway: Porphyrin metabolism - Aliarcobacter lanthieri
KEGG pathway alan00860
Organism: Aliarcobacter lanthieri (Prokaryotes > Bacteria > Campylobacterota > Aliarcobacter)
Projected from a reference pathway through KEGG orthologs, so not all of it need apply to this organism.
Class: Metabolism > Metabolism of cofactors and vitamins

Porphyrins are a group of chemical compounds with the backbone ring structure consisting of four linked pyrrole units. Metal complexes of porphyrins, as well as those of corrinoids with the one-carbon shorter ring structure, play important biological roles. They include iron-containing heme, magnesium-containing chlorophyll, nickel-containing coenzyme F430 and cobalt-containing cobamide (such as vitamin B12 coenzyme) as shown in this map.

Heme biosynthesis, plants and bacteria, glutamate => heme (module M00121, complete in this genome)
Step 1: L-Glutamate => L-Glutamyl-tRNA(Glu). tRNA(Glu) + L-Glutamate + ATP <=> L-Glutamyl-tRNA(Glu) + Diphosphate + AMP (R05578, EC 6.1.1.17). Catalysed by glutamyl-tRNA synthetase: gltX2 (ALANTH_0062), gltX1 (ALANTH_1313).
Step 2: L-Glutamyl-tRNA(Glu) => (S)-4-Amino-5-oxopentanoate. L-Glutamyl-tRNA(Glu) + NADPH + H+ <=> (S)-4-Amino-5-oxopentanoate + tRNA(Glu) + NADP+ (R04109, EC 1.2.1.70). Catalysed by glutamyl-tRNA reductase: hemA (ALANTH_0439).
Step 3: (S)-4-Amino-5-oxopentanoate => 5-Aminolevulinate. 5-Aminolevulinate <=> (S)-4-Amino-5-oxopentanoate (R02272, EC 5.4.3.8). Catalysed by glutamate-1-semialdehyde 2,1-aminomutase: hemL (ALANTH_1398).
Step 4: 5-Aminolevulinate => Porphobilinogen. 2 5-Aminolevulinate <=> Porphobilinogen + 2 H2O (R00036, EC 4.2.1.24). Catalysed by porphobilinogen synthase: hemB (ALANTH_1254).
Step 5: Porphobilinogen => Hydroxymethylbilane. 4 Porphobilinogen + H2O <=> Hydroxymethylbilane + 4 Ammonia (R00084, EC 2.5.1.61). Catalysed by hydroxymethylbilane synthase: hemC (ALANTH_0335).
Step 6: Hydroxymethylbilane => Uroporphyrinogen III. Hydroxymethylbilane <=> Uroporphyrinogen III + H2O (R03165, EC 4.2.1.75). Catalysed by uroporphyrinogen-III synthase: hemD (ALANTH_1285).
Step 7: Uroporphyrinogen III => Coproporphyrinogen III. Uroporphyrinogen III <=> Coproporphyrinogen III + 4 CO2 (R03197, EC 4.1.1.37). Catalysed by uroporphyrinogen decarboxylase: hemE (ALANTH_1734).
Step 8: Coproporphyrinogen III => Protoporphyrinogen IX. Coproporphyrinogen III + 2 S-Adenosyl-L-methionine <=> Protoporphyrinogen IX + 2 CO2 + 2 L-Methionine + 2 5'-Deoxyadenosine (R06895, EC 1.3.98.3). Catalysed by oxygen-independent coproporphyrinogen III oxidase: hemN1 (ALANTH_1246).
Step 9: Protoporphyrinogen IX => Protoporphyrin. Protoporphyrinogen IX + 3 Acceptor <=> Protoporphyrin + 3 Reduced acceptor (R12605, EC 1.3.99.-). Catalysed by protoporphyrinogen IX oxidase: ALANTH_0052.
Step 10: Protoporphyrin => Heme. Protoporphyrin + Fe2+ <=> Heme + 2 H+ (R00310, EC 4.98.1.1). Catalysed by protoporphyrin/coproporphyrin ferrochelatase: hemH (ALANTH_0567).

Siroheme biosynthesis, glutamyl-tRNA => siroheme (module M00846, partly present)
Step 1: L-Glutamyl-tRNA(Glu) => (S)-4-Amino-5-oxopentanoate. Reaction R04109 (hemA), as in step 2 of module M00121.
Step 2: (S)-4-Amino-5-oxopentanoate => 5-Aminolevulinate. Reaction R02272 (hemL), as in step 3 of module M00121.
Step 3: 5-Aminolevulinate => Porphobilinogen. Reaction R00036 (hemB), as in step 4 of module M00121.
Step 4: Porphobilinogen => Hydroxymethylbilane. Reaction R00084 (hemC), as in step 5 of module M00121.
Step 5: Hydroxymethylbilane => Uroporphyrinogen III. Reaction R03165 (hemD), as in step 6 of module M00121.
Step 6: Uroporphyrinogen III => Precorrin 2. 2 S-Adenosyl-L-methionine + Uroporphyrinogen III <=> 2 S-Adenosyl-L-homocysteine + Precorrin 2 (R03194, EC 2.1.1.107). Catalysed by uroporphyrin-III C-methyltransferase: cysG (ALANTH_0569).
Step 7: Precorrin 2 => Sirohydrochlorin. Precorrin 2 + NAD+ <=> Sirohydrochlorin + NADH + H+ (R03947, EC 1.3.1.76). Catalysed by precorrin-2 dehydrogenase: ALANTH_0568.
Step 8: Sirohydrochlorin => Siroheme. Reaction R02864. No gene is listed for this step.

Further reactions
  Coproporphyrin III => Fe-coproporphyrin III. Fe-coproporphyrin III + 2 H+ <=> Coproporphyrin III + Fe2+ (R11329, EC 4.99.1.9). Catalysed by protoporphyrin/coproporphyrin ferrochelatase: hemH.
  Uroporphyrinogen I => Coproporphyrinogen I. Uroporphyrinogen I <=> Coproporphyrinogen I + 4 CO2 (R04972, EC 4.1.1.37). Catalysed by uroporphyrinogen decarboxylase: hemE.
  Heme => Biliverdin-IX-delta + Fe2+. Heme + 3 Reduced acceptor + 3 Oxygen <=> Biliverdin-IX-delta + CO + Fe2+ + 3 Acceptor + 3 H2O (R11816, EC 1.14.99.58). Catalysed by heme oxygenase (biliverdin-IX-beta and delta-forming): ALANTH_2261.
  Heme => Biliverdin-IX-beta + Fe2+. Heme + 3 Reduced acceptor + 3 Oxygen <=> Biliverdin-IX-beta + CO + Fe2+ + 3 Acceptor + 3 H2O (R11817, EC 1.14.99.58). Catalysed by heme oxygenase (biliverdin-IX-beta and delta-forming): ALANTH_2261.

Modules complete in this genome
  Heme biosynthesis, plants and bacteria, glutamate => heme (M00121)
